One subsystem of AGORA2 Lactobacillus jensenii 269 3, a genome-scale metabolic model of Lactobacillus jensenii 269 3, version 2.01: 21 reactions and 28 genes.
Reactions are grouped by the subsystem they have in other AGORA2 strains.

1. Deoxyribokinase, EC 2.7.1.15
   ATP + 2-deoxy-D-ribose -> 2-deoxy-D-ribose 5-phosphate(2-) + ADP + H+  (cytoplasm)
   Genes: rbsK [WP_006584636.1] or LACJE0001_RS07815 or LACJE0001_RS03030 or WP_006585050.1

2. beta-D-Glucose-6-phosphateNADP+ 1-oxoreductase, EC 1.1.1.49
   beta-D-glucose 6-phosphate + NADP+ <-> 6-phospho-D-glucono-1,5-lactone + H+ + NADPH  (cytoplasm)
   Genes: 596325.3.1210_46.peg

3. 6-Phosphogluconolactonase, EC 3.1.1.31
   6-phospho-D-glucono-1,5-lactone + H2O -> 6-Phospho-D-gluconate + H+  (cytoplasm)
   Genes: 596325.3.547_32.peg

4. 6-phosphogluconate dehydratase, EC 4.2.1.12
   6-Phospho-D-gluconate -> 2-Dehydro-3-deoxy-D-gluconate 6-phosphate + H2O  (cytoplasm)

5. 2-dehydro-3-deoxy-phosphogluconate aldolase, EC 4.1.2.14
   2-Dehydro-3-deoxy-D-gluconate 6-phosphate -> Glyceraldehyde 3-phosphate + Pyruvate  (cytoplasm)

6. D-xylulose-5-phosphate:thiamin diphosphate glycolaldehydetransferase
   H+ + Thiamine diphosphate + D-xylulose 5-phosphate(2-) <-> alpha,beta-Dihydroxyethyl-ThDP + Glyceraldehyde 3-phosphate  (cytoplasm)
   Genes: BUE77_RS05165 [WP_006584659.1]

7. Transketolase, EC 2.2.1.1
   alpha-D-Ribose 5-phosphate + D-xylulose 5-phosphate(2-) <-> Glyceraldehyde 3-phosphate + Sedoheptulose 7-phosphate  (cytoplasm)
   Genes: 596325.3.366_44.peg or 596325.3.367_43.peg

8. Transketolase, EC 2.2.1.1
   D-Erythrose 4-phosphate + D-xylulose 5-phosphate(2-) <-> D-Fructose 6-phosphate + Glyceraldehyde 3-phosphate  (cytoplasm)
   Genes: 596325.3.366_44.peg or 596325.3.367_43.peg

9. ATPSedoheptulose 7-phosphate 1-phosphotransferase, EC 2.7.1.11
   ATP + Sedoheptulose 7-phosphate -> ADP + H+ + Sedoheptulose 1,7-bisphosphate  (cytoplasm)
   Genes: pfkA [WP_006584580.1] or LACJE0001_RS04230 or LACJE0001_RS05600 or LACJE0001_RS05605

10. Sedoheptulose 1,7-bisphosphate D-glyceraldehyde-3-phosphate-lyase, EC 4.1.2.13
   Sedoheptulose 1,7-bisphosphate <-> Dihydroxyacetone phosphate + D-Erythrose 4-phosphate  (cytoplasm)
   Genes: LACJE0001_RS03975

11. Phosphogluconate Dehydrogenase, EC 1.1.1.351, 1.1.1.44
   6-Phospho-D-gluconate + NADP+ -> CO2 + NADPH + D-ribulose 5-phosphate(2-)  (cytoplasm)
   Genes: 596325.3.942_18.peg

12. Ribulose 5-Phosphate 3-Epimerase, EC 5.1.3.1
   D-ribulose 5-phosphate(2-) <-> D-xylulose 5-phosphate(2-)  (cytoplasm)
   Genes: LACJE0001_RS02190 or rpe [WP_006584912.1]

13. D-Xylulose 5-phosphate D-glyceraldehyde-3-phosphate-lyase, EC 4.1.2.22
   phosphate + D-xylulose 5-phosphate(2-) -> Acetyl phosphate + Glyceraldehyde 3-phosphate + H2O  (cytoplasm)
   Genes: LACJE0001_RS03010 or BUE77_RS02845 [WP_006585046.1]

14. Ribose-5-Phosphate Isomerase, EC 5.3.1.6
   alpha-D-Ribose 5-phosphate <-> D-ribulose 5-phosphate(2-)  (cytoplasm)
   Genes: 596325.3.599_39.peg

15. glucose 6-phosphate dehydrogenase
   D-Glucose 6-phosphate + NADP+ -> 6-phospho-D-glucono-1,5-lactone + H+ + NADPH  (cytoplasm)
   Genes: 596325.3.1210_46.peg

16. Glucose dehydrogenase (ubiquinone-8 as acceptor)
   D-glucose [extracellular] + H2O [extracellular] + Ubiquinone-8 [cytoplasm] -> D-gluconate [extracellular] + H+ [extracellular] + Ubiquinol-8 [cytoplasm]

17. gluconokinase, EC 2.7.1.12
   ATP + D-gluconate -> 6-Phospho-D-gluconate + ADP + H+  (cytoplasm)

18. ATP:Sedoheptulose 1-Phosphotransferase, EC 2.7.1.3
   Sedoheptulose + ATP <-> Sedoheptulose 1-phosphate + ADP + H+  (cytoplasm)
   Genes: coaA [WP_006585625.1] or LACJE0001_RS05910

19. Phosphopentomutase, EC 5.4.2.-, 5.4.2.2, 5.4.2.7
   alpha-D-Ribose 1-phosphate <-> alpha-D-Ribose 5-phosphate  (cytoplasm)
   Genes: LACJE0001_RS05380 or pgmB [WP_006588148.1]

20. Phosphoribosylpyrophosphate Synthetase, EC 2.7.6.1
   ATP + alpha-D-Ribose 5-phosphate <-> AMP + H+ + 5-Phospho-alpha-D-ribose 1-diphosphate  (cytoplasm)
   Genes: LACJE0001_RS00050 or BUE77_RS08025 [WP_006585557.1] or LACJE0001_RS06190 or BUE77_RS01515 [WP_006585262.1]

21. Ribokinase, EC 2.7.1.15
   ATP + D-ribose -> ADP + H+ + alpha-D-Ribose 5-phosphate  (cytoplasm)
   Genes: WP_006585050.1 or rbsK [WP_006584636.1] or LACJE0001_RS03030 or LACJE0001_RS07815

Subsystem: Pentose phosphate pathway